FMN biosynthesis in Parvibaculum lavamentivorans DS-1

Class: Cofactor biosynthesis. Proteins placed by automatic annotation (unreviewed entries).

Sub-pathway: FMN from riboflavin (ATP route)
Step 1 of 1: riboflavin kinase (EC 2.7.1.26); FAD synthase (EC 2.7.7.2). Genes: Plav_0641 (A7HQT1)
  riboflavin + ATP = FMN + ADP + H(+) [RHEA:14357]
  FMN + ATP + H(+) = FAD + diphosphate [RHEA:17237]
